One subsystem of Path2Models BMID000000141975, a genome-scale metabolic model of Pseudogulbenkiania sp. (strain NH8B): 2 reactions and 5 genes.
The model assigns no subsystems; reactions are grouped by the KEGG pathway of their KEGG reaction, so a group may be only a fragment of its pathway. Arrows are two-way because the pipeline did not curate directions.

1. L-Phenylalanine:2-oxoglutarate aminotransferase, EC 2.6.1.1, 2.6.1.24, 2.6.1.42, 2.6.1.5, 2.6.1.57, 2.6.1.58, 2.6.1.60, 2.6.1.7, 2.6.1.9
   2-oxoglutarate + L-phenylalanine <-> keto-phenylpyruvate + L-glutamate  (intracellular)
   Genes: NH8B_1478 or NH8B_2658 or NH8B_3762 or NH8B_3832 or NH8B_4017
   KEGG R00694

2. L-phenylalanine:pyruvate aminotransferase, EC 2.6.1.58
   pyruvate + L-phenylalanine <-> keto-phenylpyruvate + L-alanine zwitterion  (intracellular)
   Genes: NH8B_1478 or NH8B_2658 or NH8B_3762 or NH8B_3832 or NH8B_4017
   KEGG R00692

Subsystem: Tropane, piperidine and pyridine alkaloid biosynthesis